MapMan bin: Protein biosynthesis > organelle machinery > mitochondrial ribosome > large ribosomal subunit proteome > component mtRPL9
Species: Medicago truncatula
Database: MapMan bin assignment (PLAZA 5.0)
Identifier: 17.7.1.1.9
Parent bin: Protein biosynthesis > organelle machinery > mitochondrial ribosome > large ribosomal subunit proteome

Genes assigned to this bin (2):
- Medtr1g067700
- Medtr5g038540
